One subsystem of AGORA2 Capnocytophaga sp oral taxon 329 str F0087, a genome-scale metabolic model of Capnocytophaga sp oral taxon 329 str F0087, version 2.01: 9 reactions and 1 gene.

- Glyceraldehyde 3-phosphate + proton + Pyruvate -> Carbon dioxide + 1-deoxy-D-xylulose 5-phosphate in the cytosol. 1-deoxy-D-xylulose 5-phosphate synthase (EC 4.1.3.37), encoded by HMPREF9074_RS09155. MetaNetX MNXR55306.
- 1-deoxy-D-xylulose 5-phosphate + proton + Nicotinamide adenine dinucleotide phosphate - reduced -> 2-C-methyl-D-erythritol 4-phosphate + Nicotinamide adenine dinucleotide phosphate in the cytosol. 1-deoxy-D-xylulose reductoisomerase (EC 1.1.1.267), no gene assigned.
- 2-C-methyl-D-erythritol 4-phosphate + CTP + proton -> 4-(cytidine 5-diphospho)-2-C-methyl-D-erythritol + Diphosphate in the cytosol. 2-C-methyl-D-erythritol 4-phosphate cytidylyltransferase (EC 2.7.7.60), no gene assigned. MetaNetX MNXR69431.
- 4-(cytidine 5-diphospho)-2-C-methyl-D-erythritol + ATP -> 2-phospho-4-(cytidine 5-diphospho)-2-C-methyl-D-erythritol + ADP + proton in the cytosol. 4-(cytidine 5-diphospho)-2-C-methyl-D-erythritol kinase (EC 2.7.1.148), no gene assigned. MetaNetX MNXR1102.
- 2-phospho-4-(cytidine 5-diphospho)-2-C-methyl-D-erythritol -> 2-C-methyl-D-erythritol 2,4-cyclodiphosphate + CMP in the cytosol. 2-C-methyl-D-erythritol 2,4-cyclodiphosphate synthase (EC 4.6.1.12), no gene assigned. MetaNetX MNXR3474.
- 2-C-methyl-D-erythritol 2,4-cyclodiphosphate + Nicotinamide adenine dinucleotide - reduced -> 1-hydroxy-2-methyl-2-(E)-butenyl 4-diphosphate + Water + Nicotinamide adenine dinucleotide in the cytosol. 2C-methyl-D-erythritol 2,4 cyclodiphosphate dehydratase (EC 1.17.7.1), no gene assigned. MetaNetX MNXR55700.
- 1-hydroxy-2-methyl-2-(E)-butenyl 4-diphosphate + proton + Nicotinamide adenine dinucleotide - reduced -> Dimethylallyl diphosphate + Water + Nicotinamide adenine dinucleotide in the cytosol. 1-hydroxy-2-methyl-2-(E)-butenyl 4-diphosphate reductase (dmpp) (EC 1.17.1.2), no gene assigned. MetaNetX MNXR68731.
- Farnesyl diphosphate + 4 Isopentenyl diphosphate -> all-trans-Heptaprenyl diphosphate + 4 Diphosphate in the cytosol. prenyl transferase (EC 2.5.1.30), no gene assigned.
- all-trans-Heptaprenyl diphosphate + Isopentenyl diphosphate -> all-trans-Octaprenyl diphosphate + Diphosphate in the cytosol. all-trans-Heptaprenyltransferase (EC 2.5.1.90), no gene assigned. MetaNetX MNXR74518.

Subsystem: Terpenoid backbone biosynthesis